Organism: Lactuca sativa
Source: MapMan bin assignment (PLAZA 5.0)

HAT histone acetyltransferase module (7):
Lsat_1_v5_gn_2_104501, Lsat_1_v5_gn_8_86180, Lsat_1_v5_gn_5_121960, Lsat_1_v5_gn_5_59261, Lsat_1_v5_gn_7_34640, Lsat_1_v5_gn_9_8160, Lsat_1_v5_gn_4_184360

DUB histone deubiquitinating module (4):
Lsat_1_v5_gn_8_61360 Lsat_1_v5_gn_3_22740 Lsat_1_v5_gn_8_147620 Lsat_1_v5_gn_5_173181

SPT recruitment module (14):
Lsat_1_v5_gn_1_126141, Lsat_1_v5_gn_1_30661, Lsat_1_v5_gn_1_37801, Lsat_1_v5_gn_2_75940, Lsat_1_v5_gn_2_83861, Lsat_1_v5_gn_3_69620, Lsat_1_v5_gn_3_87921, Lsat_1_v5_gn_4_160980, Lsat_1_v5_gn_4_85261, Lsat_1_v5_gn_5_134300, Lsat_1_v5_gn_5_9081, Lsat_1_v5_gn_6_102941, Lsat_1_v5_gn_6_64721, Lsat_1_v5_gn_9_111580

Component CHR5 (2):
Lsat_1_v5_gn_4_146300, Lsat_1_v5_gn_2_38240

MapMan bin: RNA biosynthesis > RNA polymerase II-dependent transcription > transcription co-activation > SAGA complex
Identifier: 15.3.4.3
Parent bin: RNA biosynthesis > RNA polymerase II-dependent transcription > transcription co-activation
Child terms with annotated genes: RNA biosynthesis > RNA polymerase II-dependent transcription > transcription co-activation > SAGA complex > HAT histone acetyltransferase module (7); RNA biosynthesis > RNA polymerase II-dependent transcription > transcription co-activation > SAGA complex > DUB histone deubiquitinating module (4); RNA biosynthesis > RNA polymerase II-dependent transcription > transcription co-activation > SAGA complex > SPT recruitment module (14); RNA biosynthesis > RNA polymerase II-dependent transcription > transcription co-activation > SAGA complex > component CHR5 (2)
